Organism: Amaricoccus macauensis. Proteins placed by automatic annotation (unreviewed entries).

Sub-pathway: D-fructose 6-phosphate from N-acetylneuraminate
Step 3 of 5: N-acylglucosamine-6-phosphate 2-epimerase (EC 5.1.3.9); N-acylmannosamine kinase (EC 2.7.1.60). Genes: nanE (HNP73_004463, A0A840SZL4)
  an N-acyl-D-glucosamine 6-phosphate = an N-acyl-D-mannosamine 6-phosphate [RHEA:23932]
  an N-acyl-D-mannosamine + ATP = an N-acyl-D-mannosamine 6-phosphate + ADP + H(+) [RHEA:23832]

Pathway: N-acetylneuraminate degradation (amino-sugar metabolism) in Amaricoccus macauensis.
